# Cysteine and methionine metabolism - Allochromatium tepidum
KEGG pathway atep00270
Organism: Allochromatium tepidum (Prokaryotes > Bacteria > other Gammaproteobacteria > Allochromatium)
Genes are placed on KEGG's reference pathway by orthology. The organism may not use every step.
Class: Metabolism > Amino acid metabolism

[Methionine biosynthesis, aspartate => homoserine => methionine (module M00017, partly present)]
1. L-Aspartate => 4-Phospho-L-aspartate. ATP + L-Aspartate <=> ADP + 4-Phospho-L-aspartate (R00480, EC 2.7.2.4). Catalysed by aspartate kinase: lysC (Atep_17880).
2. 4-Phospho-L-aspartate => L-Aspartate 4-semialdehyde. L-Aspartate 4-semialdehyde + Orthophosphate + NADP+ <=> 4-Phospho-L-aspartate + NADPH + H+ (R02291, EC 1.2.1.11). Catalysed by aspartate-semialdehyde dehydrogenase: asd (Atep_19630).
3. L-Aspartate 4-semialdehyde <=> L-Homoserine. L-Homoserine + NAD+ <=> L-Aspartate 4-semialdehyde + NADH + H+ (R01773, EC 1.1.1.3). Catalysed by homoserine dehydrogenase: hom (Atep_17780). Alternatively: L-Homoserine + NADP+ <=> L-Aspartate 4-semialdehyde + NADPH + H+ (R01775, EC 1.1.1.3). Catalysed by homoserine dehydrogenase: hom.
4. L-Homoserine <=> O-Succinyl-L-homoserine. Succinyl-CoA + L-Homoserine <=> CoA + O-Succinyl-L-homoserine (R01777, EC 2.3.1.46). Catalysed by homoserine O-succinyltransferase/O-acetyltransferase: Atep_06350.
5. O-Succinyl-L-homoserine => L-Cystathionine. Reaction R03260. No gene is listed for this step.
6. From the product of step 3: L-Homoserine => O-Phospho-L-homoserine. Reaction R01771. No gene is listed for this step.
7. O-Phospho-L-homoserine => L-Cystathionine. Reaction R13363. No gene is listed for this step.
8. L-Cystathionine => L-Homocysteine. Reaction R01286. No gene is listed for this step.
9. L-Homocysteine => L-Methionine. 5-Methyltetrahydrofolate + L-Homocysteine <=> Tetrahydrofolate + L-Methionine (R00946, EC 2.1.1.13). Catalysed by 5-methyltetrahydrofolate--homocysteine methyltransferase: metH (Atep_14920). Alternatively: 5-Methyltetrahydropteroyltri-L-glutamate + L-Homocysteine <=> Tetrahydropteroyltri-L-glutamate + L-Methionine (R04405, EC 2.1.1.14). Catalysed by 5-methyltetrahydropteroyltriglutamate--homocysteine methyltransferase: metE (Atep_11880).

[Methionine degradation (module M00035, partly present)]
1. L-Methionine => S-Adenosyl-L-methionine. Orthophosphate + Diphosphate + S-Adenosyl-L-methionine <=> ATP + L-Methionine + H2O (R00177, EC 2.5.1.6). Catalysed by S-adenosylmethionine synthetase: metK (Atep_07040).
2. S-Adenosyl-L-methionine => S-Adenosyl-L-homocysteine. S-Adenosyl-L-methionine + DNA cytosine <=> S-Adenosyl-L-homocysteine + 5-Methylcytosine in DNA (R04858, EC 2.1.1.37). Catalysed by DNA (cytosine-5)-methyltransferase 1: ddeI (Atep_24730).
3. S-Adenosyl-L-homocysteine => L-Homocysteine. S-Adenosyl-L-homocysteine + H2O <=> Adenosine + L-Homocysteine (R00192, EC 3.13.2.1). Catalysed by adenosylhomocysteinase: ahcY (Atep_07100).
4. L-Serine + L-Homocysteine => L-Cystathionine. Reaction R01290. No gene is listed for this step.

[Further reactions]
  5'-Methylthioadenosine => S-Methyl-5-thio-D-ribose 1-phosphate. 5'-Methylthioadenosine + Orthophosphate <=> Adenine + S-Methyl-5-thio-D-ribose 1-phosphate (R01402, EC 2.4.2.28). Catalysed by purine-nucleoside/S-methyl-5'-thioadenosine phosphorylase / adenosine deaminase: Atep_05110.
  S-Methyl-5-thio-D-ribose 1-phosphate <=> S-Methyl-5-thio-D-ribulose 1-phosphate (R04420, EC 5.3.1.23). Catalysed by methylthioribose-1-phosphate isomerase: mtnA (Atep_18990).
  L-Serine <=> O-Acetyl-L-serine. L-Serine + Acetyl-CoA <=> O-Acetyl-L-serine + CoA (R00586, EC 2.3.1.30). Catalysed by serine O-acetyltransferase: cysE (Atep_01530).
  Methanethiol => L-Methionine. O-Acetyl-L-homoserine + Methanethiol <=> L-Methionine + Acetate (R00651, EC 2.5.1.49). Catalysed by O-acetylhomoserine (thiol)-lyase: metY (Atep_17850).
  5'-Methylthioadenosine => 5'-S-Methyl-5'-thioinosine. 5'-Methylthioadenosine + H2O <=> 5'-S-Methyl-5'-thioinosine + Ammonia (R09660, EC 3.5.4.31). Catalysed by 5-methylthioadenosine/S-adenosylhomocysteine deaminase: Atep_19000.
  5'-S-Methyl-5'-thioinosine => S-Methyl-5-thio-D-ribose 1-phosphate. 5'-S-Methyl-5'-thioinosine + Orthophosphate <=> Hypoxanthine + S-Methyl-5-thio-D-ribose 1-phosphate (R09668, EC 2.4.2.44). Catalysed by 5'-methylthioinosine phosphorylase: Atep_12550.
  S-Inosyl-L-homocysteine => S-Adenosyl-L-homocysteine. S-Adenosyl-L-homocysteine + H2O <=> S-Inosyl-L-homocysteine + Ammonia (R00193, EC 3.5.4.28). Catalysed by 5-methylthioadenosine/S-adenosylhomocysteine deaminase: Atep_19000.
  L-Homoserine => O-Acetyl-L-homoserine. Acetyl-CoA + L-Homoserine <=> CoA + O-Acetyl-L-homoserine (R01776, EC 2.3.1.31). Catalysed by homoserine O-succinyltransferase/O-acetyltransferase: Atep_06350.
  O-Acetyl-L-homoserine => L-Homocysteine. O-Acetyl-L-homoserine + Hydrogen sulfide <=> L-Homocysteine + Acetate (R01287, EC 2.5.1.49). Catalysed by O-acetylhomoserine (thiol)-lyase: metY.
  O-Acetyl-L-homoserine => L-Homocysteine. O-Acetyl-L-homoserine + Thiosulfate + Thioredoxin + H+ <=> L-Homocysteine + Sulfite + Thioredoxin disulfide + Acetate (R02026). Catalysed by O-acetylhomoserine (thiol)-lyase: metY.
  2-Oxobutanoate <=> (S)-2-Aminobutanoate. (S)-2-Aminobutanoate + 2-Oxoglutarate <=> 2-Oxobutanoate + L-Glutamate (R10991, EC 2.6.1.42). Catalysed by branched-chain amino acid aminotransferase: ilvE (Atep_20440).
  (S)-2-Aminobutanoate => gamma-L-Glutamyl-L-2-aminobutyrate. ATP + L-Glutamate + (S)-2-Aminobutanoate <=> ADP + Orthophosphate + gamma-L-Glutamyl-L-2-aminobutyrate (R10993, EC 6.3.2.2). Catalysed by glutamate---cysteine ligase: gshA (Atep_05150).
  O-Succinyl-L-homoserine => L-Homocysteine. O-Succinyl-L-homoserine + Hydrogen sulfide <=> L-Homocysteine + Succinate (R01288, EC 2.5.1.-). Catalysed by O-succinylhomoserine sulfhydrylase: metZ (Atep_16090).
  3-Sulfino-L-alanine => 3-Sulfinylpyruvate. 3-Sulfino-L-alanine + 2-Oxoglutarate <=> 3-Sulfinylpyruvate + L-Glutamate (R02619, EC 2.6.1.1). Catalysed by aspartate aminotransferase: aspC (Atep_18540).
  L-Cysteine <=> Mercaptopyruvate. L-Cysteine + 2-Oxoglutarate <=> Mercaptopyruvate + Glutamate (R00896, EC 2.6.1.1). Catalysed by aspartate aminotransferase: aspC.
  L-Cysteate <=> 3-Sulfopyruvate. L-Cysteate + 2-Oxoglutarate <=> 3-Sulfopyruvate + L-Glutamate (R02433, EC 2.6.1.1). Catalysed by aspartate aminotransferase: aspC.
  O-Phospho-L-serine <=> 3-Phosphonooxypyruvate. O-Phospho-L-serine + 2-Oxoglutarate <=> 3-Phosphonooxypyruvate + L-Glutamate (R04173, EC 2.6.1.52). Catalysed by phosphoserine aminotransferase: serC_1 (Atep_14640), serC_2 (Atep_18960).
  3-Phosphonooxypyruvate <=> 3-Phospho-D-glycerate. 3-Phospho-D-glycerate + NAD+ <=> 3-Phosphonooxypyruvate + NADH + H+ (R01513, EC 1.1.1.95). Catalysed by D-3-phosphoglycerate dehydrogenase / 2-oxoglutarate reductase: Atep_12140.
  O-Acetyl-L-serine => S-Sulfo-L-cysteine. O-Acetyl-L-serine + Thiosulfate <=> S-Sulfo-L-cysteine + Acetate (R03132, EC 2.5.1.144). Catalysed by S-sulfo-L-cysteine synthase (O-acetyl-L-serine-dependent): cysM (Atep_12080).
